Organism: Myxococcus llanfairpwllgwyngyllgogerychwyrndrobwllllantysiliogogogochensis. Proteins placed by automatic annotation (unreviewed entries).

Other members. Genes: acpP (FJV41_21305, A0A540WYD9)

Pathway: KDO(2)-lipid A biosynthesis (glycolipid biosynthesis) in Myxococcus llanfairpwllgwyngyllgogerychwyrndrobwllllantysiliogogogochensis.
